alpha-Linolenic acid metabolism - Desulfurella acetivorans
KEGG pathway dav00592
Organism: Desulfurella acetivorans (Prokaryotes > Bacteria > Campylobacterota > Desulfurella)
Projected from a reference pathway through KEGG orthologs, so not all of it need apply to this organism.
Class: Metabolism > Lipid metabolism

Reactions
* 3-Oxo-OPC8-CoA => OPC6-CoA. OPC6-CoA + Acetyl-CoA <=> CoA + 3-Oxo-OPC8-CoA (R07891, EC 2.3.1.16). Catalysed by acetyl-CoA acyltransferase: DESACE_04300.
* 3-Oxo-OPC6-CoA => OPC4-CoA. OPC4-CoA + Acetyl-CoA <=> CoA + 3-Oxo-OPC6-CoA (R07895, EC 2.3.1.16). Catalysed by acetyl-CoA acyltransferase: DESACE_04300.
* 3-Oxo-OPC4-CoA => (+)-7-Isojasmonic acid CoA. (+)-7-Isojasmonic acid CoA + Acetyl-CoA <=> CoA + 3-Oxo-OPC4-CoA (R07899, EC 2.3.1.16). Catalysed by acetyl-CoA acyltransferase: DESACE_04300.
